# Fatty acid degradation - Leifsonia shinshuensis
KEGG pathway lse00071
Organism: Leifsonia shinshuensis (Prokaryotes > Bacteria > Actinomycetota > Leifsonia)
Projected from a reference pathway through KEGG orthologs, so not all of it need apply to this organism.
Only part of this genome's gene assignments is listed here.
Class: Metabolism > Lipid metabolism

[beta-Oxidation (module M00087, partly present)]
1) Palmitoyl-CoA => trans-Hexadec-2-enoyl-CoA. Palmitoyl-CoA + FAD <=> trans-Hexadec-2-enoyl-CoA + FADH2 (R01279, EC 1.3.3.6). Catalysed by acyl-CoA oxidase: F1C12_17165.
2) trans-Hexadec-2-enoyl-CoA <=> (S)-3-Hydroxyhexadecanoyl-CoA. (S)-3-Hydroxyhexadecanoyl-CoA <=> trans-Hexadec-2-enoyl-CoA + H2O (R04738, EC 4.2.1.17). Catalysed by enoyl-CoA hydratase: F1C12_06695.
3) (S)-3-Hydroxyhexadecanoyl-CoA <=> 3-Oxopalmitoyl-CoA. Reaction R04737.
4) 3-Oxopalmitoyl-CoA <=> Tetradecanoyl-CoA + Acetyl-CoA. Tetradecanoyl-CoA + Acetyl-CoA <=> CoA + 3-Oxopalmitoyl-CoA (R03991, EC 2.3.1.16). Catalysed by acetyl-CoA acyltransferase: F1C12_01885, F1C12_08440.
5) Tetradecanoyl-CoA => trans-Tetradec-2-enoyl-CoA. Tetradecanoyl-CoA + FAD <=> trans-Tetradec-2-enoyl-CoA + FADH2 (R03990, EC 1.3.3.6). Catalysed by acyl-CoA oxidase: F1C12_17165.
6) trans-Tetradec-2-enoyl-CoA <=> (S)-3-Hydroxytetradecanoyl-CoA. (S)-3-Hydroxytetradecanoyl-CoA <=> trans-Tetradec-2-enoyl-CoA + H2O (R04740, EC 4.2.1.17). Catalysed by enoyl-CoA hydratase: F1C12_06695.
7) (S)-3-Hydroxytetradecanoyl-CoA <=> 3-Oxotetradecanoyl-CoA. Reaction R04739.
8) 3-Oxotetradecanoyl-CoA <=> Lauroyl-CoA + Acetyl-CoA. Lauroyl-CoA + Acetyl-CoA <=> CoA + 3-Oxotetradecanoyl-CoA (R03858, EC 2.3.1.16). Catalysed by acetyl-CoA acyltransferase: F1C12_01885, F1C12_08440.
9) Lauroyl-CoA => 2-trans-Dodecenoyl-CoA. Lauroyl-CoA + FAD <=> 2-trans-Dodecenoyl-CoA + FADH2 (R03857, EC 1.3.3.6). Catalysed by acyl-CoA oxidase: F1C12_17165.
10) 2-trans-Dodecenoyl-CoA <=> (S)-3-Hydroxydodecanoyl-CoA. (S)-3-Hydroxydodecanoyl-CoA <=> 2-trans-Dodecenoyl-CoA + H2O (R04170, EC 4.2.1.17). Catalysed by enoyl-CoA hydratase: F1C12_06695.
11) (S)-3-Hydroxydodecanoyl-CoA <=> 3-Oxododecanoyl-CoA. Reaction R04741.
12) 3-Oxododecanoyl-CoA <=> Decanoyl-CoA + Acetyl-CoA. Decanoyl-CoA + Acetyl-CoA <=> CoA + 3-Oxododecanoyl-CoA (R04742, EC 2.3.1.16). Catalysed by acetyl-CoA acyltransferase: F1C12_01885, F1C12_08440.
13) Decanoyl-CoA => trans-Dec-2-enoyl-CoA. Decanoyl-CoA + FAD <=> trans-Dec-2-enoyl-CoA + FADH2 (R04754, EC 1.3.3.6). Catalysed by acyl-CoA oxidase: F1C12_17165.
14) trans-Dec-2-enoyl-CoA <=> (S)-Hydroxydecanoyl-CoA. (S)-Hydroxydecanoyl-CoA <=> trans-Dec-2-enoyl-CoA + H2O (R04744, EC 4.2.1.17). Catalysed by enoyl-CoA hydratase: F1C12_06695.
15) (S)-Hydroxydecanoyl-CoA <=> 3-Oxodecanoyl-CoA. Reaction R04743.
16) 3-Oxodecanoyl-CoA <=> Octanoyl-CoA + Acetyl-CoA. Octanoyl-CoA + Acetyl-CoA <=> CoA + 3-Oxodecanoyl-CoA (R03778, EC 2.3.1.16). Catalysed by acetyl-CoA acyltransferase: F1C12_01885, F1C12_08440.
17) Octanoyl-CoA => trans-Oct-2-enoyl-CoA. Octanoyl-CoA + FAD <=> trans-Oct-2-enoyl-CoA + FADH2 (R03777, EC 1.3.3.6). Catalysed by acyl-CoA oxidase: F1C12_17165.
18) trans-Oct-2-enoyl-CoA <=> (S)-3-Hydroxyoctanoyl-CoA. (S)-3-Hydroxyoctanoyl-CoA <=> trans-Oct-2-enoyl-CoA + H2O (R04746, EC 4.2.1.17). Catalysed by enoyl-CoA hydratase: F1C12_06695.
19) (S)-3-Hydroxyoctanoyl-CoA <=> 3-Oxooctanoyl-CoA. Reaction R04745.
20) 3-Oxooctanoyl-CoA <=> Hexanoyl-CoA + Acetyl-CoA. Hexanoyl-CoA + Acetyl-CoA <=> CoA + 3-Oxooctanoyl-CoA (R04747, EC 2.3.1.16). Catalysed by acetyl-CoA acyltransferase: F1C12_01885, F1C12_08440.
21) Hexanoyl-CoA => trans-Hex-2-enoyl-CoA. Hexanoyl-CoA + FAD <=> trans-Hex-2-enoyl-CoA + FADH2 (R04751, EC 1.3.3.6). Catalysed by acyl-CoA oxidase: F1C12_17165.
22) trans-Hex-2-enoyl-CoA <=> (S)-Hydroxyhexanoyl-CoA. (S)-Hydroxyhexanoyl-CoA <=> trans-Hex-2-enoyl-CoA + H2O (R04749, EC 4.2.1.17). Catalysed by enoyl-CoA hydratase: F1C12_06695.
23) (S)-Hydroxyhexanoyl-CoA <=> 3-Oxohexanoyl-CoA. Reaction R04748.
24) 3-Oxohexanoyl-CoA <=> Butanoyl-CoA + Acetyl-CoA. Acetyl-CoA + Butanoyl-CoA <=> CoA + 3-Oxohexanoyl-CoA (R01177, EC 2.3.1.16, 2.3.1.9). Catalysed by acetyl-CoA C-acetyltransferase: F1C12_11435, F1C12_13685, F1C12_19105; acetyl-CoA acyltransferase: F1C12_01885, F1C12_08440.
25) Butanoyl-CoA => Crotonoyl-CoA. Butanoyl-CoA + FAD <=> FADH2 + Crotonoyl-CoA (R01175, EC 1.3.3.6). Catalysed by acyl-CoA oxidase: F1C12_17165.
26) Crotonoyl-CoA <=> (S)-3-Hydroxybutanoyl-CoA. (S)-3-Hydroxybutanoyl-CoA <=> Crotonoyl-CoA + H2O (R03026, EC 4.2.1.17). Catalysed by enoyl-CoA hydratase: F1C12_06695.
27) (S)-3-Hydroxybutanoyl-CoA <=> Acetoacetyl-CoA. Reaction R01975.
28) Acetoacetyl-CoA <=> Acetyl-CoA. 2 Acetyl-CoA <=> CoA + Acetoacetyl-CoA (R00238, EC 2.3.1.16, 2.3.1.9). Catalysed by acetyl-CoA C-acetyltransferase: F1C12_11435, F1C12_13685, F1C12_19105; acetyl-CoA acyltransferase: F1C12_01885, F1C12_08440.

[Further reactions]
Hexadecanoic acid <=> Palmitoyl-CoA. ATP + Hexadecanoic acid + CoA <=> AMP + Palmitoyl-CoA + Diphosphate (R01280, EC 6.2.1.3). Catalysed by long-chain-fatty-acid---CoA ligase: F1C12_01290, F1C12_04425, F1C12_21260.
Glutaryl-CoA => Crotonoyl-CoA. Glutaryl-CoA + FAD <=> FADH2 + Crotonoyl-CoA + CO2 (R02487, EC 1.3.8.6). Catalysed by glutaryl-CoA dehydrogenase: F1C12_02905, F1C12_08000.
Primary alcohol <=> Aldehyde. Primary alcohol + NAD+ <=> Aldehyde + NADH + H+ (R00623, EC 1.1.1.1). Catalysed by alcohol dehydrogenase: F1C12_11060; alcohol dehydrogenase, propanol-preferring: F1C12_18920.
Aldehyde <=> Fatty acid. Aldehyde + NAD+ + H2O <=> Fatty acid + NADH + H+ (R00631, EC 1.2.1.3). Catalysed by aldehyde dehydrogenase (NAD+): F1C12_06055, F1C12_06295.
Oxidized rubredoxin => Reduced rubredoxin. 2 Reduced rubredoxin + NAD+ + H+ <=> 2 Oxidized rubredoxin + NADH (R02000, EC 1.18.1.3). Catalysed by 3-phenylpropionate/trans-cinnamate dioxygenase ferredoxin reductase component: F1C12_20695.

[Modules complete in this genome]
beta-Oxidation, acyl-CoA synthesis (M00086)
